ecHumanGEM_batch (ecModels, model): Oxidative phosphorylation
Organism: Homo sapiens
35 reactions and 99 genes.

- H2O + PPi → pmet_HMR_3975 in the endoplasmic reticulum. (arm), encoded by LHPP or PPA2 or PRUNE1 or PPA1.
- pmet_HMR_3975 [endoplasmic reticulum] + 2.8607e-07 prot_Q9H008 [cytosol] → H+ [endoplasmic reticulum] + 2 Pi [endoplasmic reticulum]. (No1), encoded by LHPP.
- pmet_HMR_3975 [endoplasmic reticulum] + 1.1574e-06 prot_Q9H2U2 [cytosol] → H+ [endoplasmic reticulum] + 2 Pi [endoplasmic reticulum]. (No2), encoded by PPA2.
- pmet_HMR_3975 [endoplasmic reticulum] + 1.1574e-06 prot_Q86TP1 [cytosol] → H+ [endoplasmic reticulum] + 2 Pi [endoplasmic reticulum]. (No3), encoded by PRUNE1.
- pmet_HMR_3975 [endoplasmic reticulum] + 1.1574e-06 prot_Q15181 [cytosol] → H+ [endoplasmic reticulum] + 2 Pi [endoplasmic reticulum]. (No4), encoded by PPA1.
- H2O + PPi → pmet_HMR_3977 in the cytosol. (arm), encoded by LHPP or PPA2 or PRUNE1 or PPA1.
- 2.8607e-07 prot_Q9H008 + pmet_HMR_3977 → H+ + 2 Pi in the cytosol. (No1), encoded by LHPP.
- 1.1574e-06 prot_Q9H2U2 + pmet_HMR_3977 → H+ + 2 Pi in the cytosol. (No2), encoded by PPA2.
- 1.1574e-06 prot_Q86TP1 + pmet_HMR_3977 → H+ + 2 Pi in the cytosol. (No3), encoded by PRUNE1.
- 1.1574e-06 prot_Q15181 + pmet_HMR_3977 → H+ + 2 Pi in the cytosol. (No4), encoded by PPA1.
- H2O + PPi → pmet_HMR_3979 in the peroxisome. (arm), encoded by LHPP or PPA2 or PRUNE1 or PPA1.
- 2.8607e-07 prot_Q9H008 [cytosol] + pmet_HMR_3979 [peroxisome] → H+ [peroxisome] + 2 Pi [peroxisome]. (No1), encoded by LHPP.
- 1.1574e-06 prot_Q9H2U2 [cytosol] + pmet_HMR_3979 [peroxisome] → H+ [peroxisome] + 2 Pi [peroxisome]. (No2), encoded by PPA2.
- 1.1574e-06 prot_Q86TP1 [cytosol] + pmet_HMR_3979 [peroxisome] → H+ [peroxisome] + 2 Pi [peroxisome]. (No3), encoded by PRUNE1.
- 1.1574e-06 prot_Q15181 [cytosol] + pmet_HMR_3979 [peroxisome] → H+ [peroxisome] + 2 Pi [peroxisome]. (No4), encoded by PPA1.
- FADH2 + ubiquinone → pmet_HMR_6911 in the mitochondria. (arm), encoded by ETFB or ETFA or SDHC or ETFDH.
- pmet_HMR_6911 [mitochondria] + 3.4125e-06 prot_P38117 [cytosol] → FAD [mitochondria] + ubiquinol [mitochondria]. (No1), encoded by ETFB.
- pmet_HMR_6911 [mitochondria] + 3.4125e-06 prot_P13804 [cytosol] → FAD [mitochondria] + ubiquinol [mitochondria]. (No2), encoded by ETFA.
- 3.4125e-06 prot_Q99643 [cytosol] + pmet_HMR_6911 [mitochondria] → FAD [mitochondria] + ubiquinol [mitochondria]. (No3), encoded by SDHC.
- pmet_HMR_6911 [mitochondria] + 3.4125e-06 prot_Q16134 [cytosol] → FAD [mitochondria] + ubiquinol [mitochondria]. (No4), encoded by ETFDH.
- H2O + PPi → pmet_HMR_6912 in the mitochondria. (arm), encoded by LHPP or PPA2 or PRUNE1 or PPA1.
- 2.8607e-07 prot_Q9H008 [cytosol] + pmet_HMR_6912 [mitochondria] → H+ [mitochondria] + 2 Pi [mitochondria]. (No1), encoded by LHPP.
- 1.1574e-06 prot_Q9H2U2 [cytosol] + pmet_HMR_6912 [mitochondria] → H+ [mitochondria] + 2 Pi [mitochondria]. (No2), encoded by PPA2.
- 1.1574e-06 prot_Q86TP1 [cytosol] + pmet_HMR_6912 [mitochondria] → H+ [mitochondria] + 2 Pi [mitochondria]. (No3), encoded by PRUNE1.
- 1.1574e-06 prot_Q15181 [cytosol] + pmet_HMR_6912 [mitochondria] → H+ [mitochondria] + 2 Pi [mitochondria]. (No4), encoded by PPA1.
- ADP [mitochondria] + Pi [mitochondria] + 3 H+ [inner mitochondria] + 1.8643e-06 prot_O75947 [cytosol] + 1.8643e-06 prot_O75964 [cytosol] + 1.8643e-06 prot_P00846 [cytosol] + 1.8643e-06 prot_P03928 [cytosol] + 1.8643e-06 prot_P05496 [cytosol] + 1.8643e-06 prot_P06576 [cytosol] + 1.8643e-06 prot_P18859 [cytosol] + 1.8643e-06 prot_P24539 [cytosol] + 1.8643e-06 prot_P25705 [cytosol] + 1.8643e-06 prot_P30049 [cytosol] + 1.8643e-06 prot_P36542 [cytosol] + 1.8643e-06 prot_P48047 [cytosol] + 1.8643e-06 prot_P48201 [cytosol] + 1.8643e-06 prot_P56134 [cytosol] + 1.8643e-06 prot_P56378 [cytosol] + 1.8643e-06 prot_P56381 [cytosol] + 1.8643e-06 prot_P56385 [cytosol] + 1.8643e-06 prot_Q06055 [cytosol] + 1.8643e-06 prot_Q96IX5 [cytosol] → ATP [mitochondria] + 2 H+ [mitochondria] + H2O [mitochondria]. (No1), encoded by ATP5F1D and ATP5F1B and ATP5PB and ATP5F1E and ATP5MC2 and ATP5F1A and ATP5MC3 and ATP5PF and ATP5MJ and ATP5MC1 and ATP5F1C and ATP5MG and ATP5PD and ATP5ME and ATP5MK and MT-ATP6 and MT-ATP8 and ATP5MF and ATP5PO.
- 5 H+ [mitochondria] + NADH [mitochondria] + ubiquinone [mitochondria] + 0.00010288 prot_O00217 [cytosol] + 0.00010288 prot_O00483 [cytosol] + 0.00010288 prot_O14561 [cytosol] + 0.00010288 prot_O15239 [cytosol] + 0.00010288 prot_O43181 [cytosol] + 0.00010288 prot_O43674 [cytosol] + 0.00010288 prot_O43676 [cytosol] + 0.00010288 prot_O43677 [cytosol] + 0.00010288 prot_O43678 [cytosol] + 0.00010288 prot_O43920 [cytosol] + 0.00010288 prot_O75251 [cytosol] + 0.00010288 prot_O75306 [cytosol] + 0.00010288 prot_O75380 [cytosol] + 0.00010288 prot_O75438 [cytosol] + 0.00010288 prot_O75489 [cytosol] + 0.00010288 prot_O95139 [cytosol] + 0.00010288 prot_O95167 [cytosol] + 0.00010288 prot_O95168 [cytosol] + 0.00010288 prot_O95169 [cytosol] + 0.00010288 prot_O95178 [cytosol] + 0.00010288 prot_O95298 [cytosol] + 0.00010288 prot_O95299 [cytosol] + 0.00010288 prot_O96000 [cytosol] + 0.00010288 prot_P03886 [cytosol] + 0.00010288 prot_P03891 [cytosol] + 0.00010288 prot_P03897 [cytosol] + 0.00010288 prot_P03901 [cytosol] + 0.00010288 prot_P03905 [cytosol] + 0.00010288 prot_P03915 [cytosol] + 0.00010288 prot_P03923 [cytosol] + 0.00010288 prot_P17568 [cytosol] + 0.00010288 prot_P19404 [cytosol] + 0.00010288 prot_P28331 [cytosol] + 0.00010288 prot_P49821 [cytosol] + 0.00010288 prot_P51970 [cytosol] + 0.00010288 prot_P56181 [cytosol] + 0.00010288 prot_P56556 [cytosol] + 0.00010288 prot_Q16718 [cytosol] + 0.00010288 prot_Q16795 [cytosol] + 0.00010288 prot_Q86Y39 [cytosol] + 0.00010288 prot_Q9NX14 [cytosol] + 0.00010288 prot_Q9P0J0 [cytosol] + 0.00010288 prot_Q9UI09 [cytosol] + 0.00010288 prot_Q9Y6M9 [cytosol] → NAD+ [mitochondria] + ubiquinol [mitochondria] + 4 H+ [inner mitochondria]. (No1), encoded by NDUFAB1 and NDUFS1 and NDUFB4 and NDUFB2 and NDUFB7 and NDUFC1 and NDUFS8 and NDUFS7 and NDUFB3 and NDUFA8 and NDUFA1 and NDUFA5 and NDUFA10 and NDUFA2 and NDUFB5 and NDUFA9 and NDUFB10 and NDUFS6 and NDUFB11 and NDUFB9 and NDUFC2 and NDUFS2 and NDUFV3 and NDUFS4 and NDUFB6 and NDUFB8 and NDUFV1 and NDUFS5 and NDUFA3 and NDUFA11 and NDUFV2 and NDUFB1 and NDUFA12 and NDUFA6 and NDUFA13 and COXFA4 and MT-ND6 and MT-ND2 and MT-ND5 and MT-ND3 and MT-ND4 and MT-ND1 and MT-ND4L and NDUFS3.
- FAD + ubiquinol → pmet_HMR_6911_REV in the mitochondria. (reversible) (arm), encoded by ETFB or ETFA or SDHC or ETFDH.
- 3.4125e-06 prot_P38117 [cytosol] + pmet_HMR_6911_REV [mitochondria] → FADH2 [mitochondria] + ubiquinone [mitochondria]. (reversible) (No1), encoded by ETFB.
- 3.4125e-06 prot_P13804 [cytosol] + pmet_HMR_6911_REV [mitochondria] → FADH2 [mitochondria] + ubiquinone [mitochondria]. (reversible) (No2), encoded by ETFA.
- 3.4125e-06 prot_Q99643 [cytosol] + pmet_HMR_6911_REV [mitochondria] → FADH2 [mitochondria] + ubiquinone [mitochondria]. (reversible) (No3), encoded by SDHC.
- 3.4125e-06 prot_Q16134 [cytosol] + pmet_HMR_6911_REV [mitochondria] → FADH2 [mitochondria] + ubiquinone [mitochondria]. (reversible) (No4), encoded by ETFDH.
- 4 ferrocytochrome C [mitochondria] + 8 H+ [mitochondria] + O2 [mitochondria] + 9.2593e-05 prot_P00395 [cytosol] + 9.2593e-05 prot_P00403 [cytosol] + 9.2593e-05 prot_P00414 [cytosol] + 9.2593e-05 prot_P09669 [cytosol] + 9.2593e-05 prot_P10176 [cytosol] + 9.2593e-05 prot_P10606 [cytosol] + 9.2593e-05 prot_P12074 [cytosol] + 9.2593e-05 prot_P13073 [cytosol] + 9.2593e-05 prot_P14854 [cytosol] + 9.2593e-05 prot_P15954 [cytosol] + 9.2593e-05 prot_P20674 [cytosol] + 9.2593e-05 prot_P24310 [cytosol] + 9.2593e-05 prot_P24311 [cytosol] + 9.2593e-05 prot_Q02221 [cytosol] + 9.2593e-05 prot_Q6YFQ2 [cytosol] + 9.2593e-05 prot_Q7Z4L0 [cytosol] + 9.2593e-05 prot_Q8TF08 [cytosol] + 9.2593e-05 prot_Q96KJ9 [cytosol] → 4 ferricytochrome C [mitochondria] + 2 H2O [mitochondria] + 4 H+ [inner mitochondria]. (No1), encoded by COX6A1 and COX6B1 and COX7C and COX4I2 and COX4I1 and COX7B and COX5B and COX6A2 and COX6B2 and COX7A1 and COX6C and COX7B2 and COX8A and COX5A and COX8C and MT-CO2 and MT-CO1 and MT-CO3.
- 2 ferricytochrome C [mitochondria] + 2 H+ [mitochondria] + ubiquinol [mitochondria] + 4.1646e-06 prot_O14949 [cytosol] + 4.1646e-06 prot_O14957 [cytosol] + 4.1646e-06 prot_P00156 [cytosol] + 4.1646e-06 prot_P07919 [cytosol] + 4.1646e-06 prot_P08574 [cytosol] + 4.1646e-06 prot_P14927 [cytosol] + 4.1646e-06 prot_P22695 [cytosol] + 4.1646e-06 prot_P31930 [cytosol] + 4.1646e-06 prot_P47985 [cytosol] + 4.1646e-06 prot_Q9UDW1 [cytosol] → 2 ferrocytochrome C [mitochondria] + ubiquinone [mitochondria] + 4 H+ [inner mitochondria]. (No1), encoded by UQCRC1 and UQCR11 and UQCRC2 and UQCRB and UQCRQ and UQCRFS1 and UQCRH and CYC1 and UQCR10 and MT-CYB.
- 4 ferrocytochrome C [mitochondria] + 7.92 H+ [mitochondria] + O2 [mitochondria] + 9.2593e-05 prot_P00395 [cytosol] + 9.2593e-05 prot_P00403 [cytosol] + 9.2593e-05 prot_P00414 [cytosol] + 9.2593e-05 prot_P09669 [cytosol] + 9.2593e-05 prot_P10176 [cytosol] + 9.2593e-05 prot_P10606 [cytosol] + 9.2593e-05 prot_P12074 [cytosol] + 9.2593e-05 prot_P13073 [cytosol] + 9.2593e-05 prot_P14854 [cytosol] + 9.2593e-05 prot_P15954 [cytosol] + 9.2593e-05 prot_P20674 [cytosol] + 9.2593e-05 prot_P24310 [cytosol] + 9.2593e-05 prot_P24311 [cytosol] + 9.2593e-05 prot_Q02221 [cytosol] + 9.2593e-05 prot_Q6YFQ2 [cytosol] + 9.2593e-05 prot_Q7Z4L0 [cytosol] + 9.2593e-05 prot_Q8TF08 [cytosol] + 9.2593e-05 prot_Q96KJ9 [cytosol] → 4 ferricytochrome C [mitochondria] + 1.96 H2O [mitochondria] + 0.02 O2- [mitochondria] + 4 H+ [inner mitochondria]. CYOOm3i (No1), encoded by COX6A1 and COX6B1 and COX7C and COX4I2 and COX4I1 and COX7B and COX5B and COX6A2 and COX6B2 and COX7A1 and COX6C and COX7B2 and COX8A and COX5A and COX8C and MT-CO2 and MT-CO1 and MT-CO3.

Genes: LHPP, PPA2, PRUNE1, PPA1, ETFB, ETFA, SDHC, ETFDH, COX6A1, COX6B1, COX7C, COX4I2, COX4I1, COX7B, COX5B, COX6A2, COX6B2, COX7A1, COX6C, COX7B2, COX8A, COX5A, COX8C, MT-CO2, MT-CO1, MT-CO3, ATP5F1D, ATP5F1B, ATP5PB, ATP5F1E, ATP5MC2, ATP5F1A, ATP5MC3, ATP5PF, ATP5MJ, ATP5MC1, ATP5F1C, ATP5MG, ATP5PD, ATP5ME, ATP5MK, MT-ATP6, MT-ATP8, ATP5MF, ATP5PO, UQCRC1, UQCR11, UQCRC2, UQCRB, UQCRQ, UQCRFS1, UQCRH, CYC1, UQCR10, MT-CYB, NDUFAB1, NDUFS1, NDUFB4, NDUFB2, NDUFB7, NDUFC1, NDUFS8, NDUFS7, NDUFB3, NDUFA8, NDUFA1, NDUFA5, NDUFA10, NDUFA2, NDUFB5, NDUFA9, NDUFB10, NDUFS6, NDUFB11, NDUFB9, NDUFC2, NDUFS2, NDUFV3, NDUFS4, NDUFB6, NDUFB8, NDUFV1, NDUFS5, NDUFA3, NDUFA11, NDUFV2, NDUFB1, NDUFA12, NDUFA6, NDUFA13, COXFA4, MT-ND6, MT-ND2, MT-ND5, MT-ND3, MT-ND4, MT-ND1, MT-ND4L, NDUFS3